Pathway: Alanine, aspartate and glutamate metabolism - Sceloporus undulatus (fence lizard)
KEGG pathway sund00250
Organism: Sceloporus undulatus (fence lizard) (Eukaryotes > Animals > Reptiles > Squamata)
Genes are placed on KEGG's reference pathway by orthology. The organism may not use every step.
Class: Metabolism > Amino acid metabolism

GABA (gamma-Aminobutyrate) shunt (module M00027, complete in this genome)
1) L-Glutamate => 4-Aminobutanoate. L-Glutamate <=> 4-Aminobutanoate + CO2 (R00261, EC 4.1.1.15). Catalysed by glutamate decarboxylase: 121929526, GAD2 (121934753), GAD1 (121937271).
2) 4-Aminobutanoate <=> Succinate semialdehyde. 4-Aminobutanoate + 2-Oxoglutarate <=> Succinate semialdehyde + L-Glutamate (R01648, EC 2.6.1.19). Catalysed by 4-aminobutyrate aminotransferase / (S)-3-amino-2-methylpropionate transaminase: ABAT (121914679).
3) Succinate semialdehyde => Succinate. Succinate semialdehyde + NAD+ + H2O <=> Succinate + NADH + H+ (R00713, EC 1.2.1.24). Catalysed by succinate-semialdehyde dehydrogenase: ALDH5A1 (121928197).

Further reactions
- L-Glutamate <=> Ammonia + 2-Oxoglutarate. L-Glutamate + NAD+ + H2O <=> 2-Oxoglutarate + Ammonia + NADH + H+ (R00243, EC 1.4.1.3). Catalysed by glutamate dehydrogenase (NAD(P)+): 121920364, GLUD1 (121924737).
- L-Glutamate <=> Ammonia + 2-Oxoglutarate. L-Glutamate + NADP+ + H2O <=> 2-Oxoglutarate + Ammonia + NADPH + H+ (R00248, EC 1.4.1.3). Catalysed by glutamate dehydrogenase (NAD(P)+): 121920364, GLUD1.
- L-Glutamate => L-Glutamine. ATP + L-Glutamate + Ammonia <=> ADP + Orthophosphate + L-Glutamine (R00253, EC 6.3.1.2). Catalysed by glutamine synthetase: GLUL (121927739), 121936456.
- L-Glutamine => Ammonia + L-Glutamate. L-Glutamine + H2O <=> L-Glutamate + Ammonia (R00256, EC 3.5.1.2, 6.3.5.5). Catalysed by glutaminase: GLS2 (121920446), GLS (121937237); carbamoyl-phosphate synthase / aspartate carbamoyltransferase / dihydroorotase: CAD (121931149).
- Ammonia => Carbamoyl phosphate. 2 ATP + Ammonia + CO2 + H2O <=> 2 ADP + Orthophosphate + Carbamoyl phosphate (R00149, EC 6.3.4.16). Catalysed by carbamoyl-phosphate synthase (ammonia): CPS1 (121919956).
- L-Glutamine => Carbamoyl phosphate. 2 ATP + L-Glutamine + HCO3- + H2O <=> 2 ADP + Orthophosphate + L-Glutamate + Carbamoyl phosphate (R00575, EC 6.3.5.5). Catalysed by carbamoyl-phosphate synthase / aspartate carbamoyltransferase / dihydroorotase: CAD.
- 2-Oxoglutaramate => 2-Oxoglutarate. 2-Oxoglutaramate + H2O <=> 2-Oxoglutarate + Ammonia (R00269, EC 3.5.1.3). Catalysed by omega-amidase: NIT2 (121924991).
- L-Glutamine => D-Glucosamine 6-phosphate. L-Glutamine + D-Fructose 6-phosphate <=> L-Glutamate + D-Glucosamine 6-phosphate (R00768, EC 2.6.1.16). Catalysed by glutamine---fructose-6-phosphate transaminase (isomerizing): GFPT2 (121923829), GFPT1 (121935696).
- L-Glutamine => 5-Phosphoribosylamine. 5-Phosphoribosylamine + Diphosphate + L-Glutamate <=> L-Glutamine + 5-Phospho-alpha-D-ribose 1-diphosphate + H2O (R01072, EC 2.4.2.14). Catalysed by amidophosphoribosyltransferase: PPAT (121931241).
- (S)-1-Pyrroline-5-carboxylate <=> L-Glutamate. (S)-1-Pyrroline-5-carboxylate + NAD+ + 2 H2O <=> L-Glutamate + NADH + H+ (R00707, EC 1.2.1.88). Catalysed by 1-pyrroline-5-carboxylate dehydrogenase: ALDH4A1 (121936130).
- (S)-1-Pyrroline-5-carboxylate <=> L-Glutamate. (S)-1-Pyrroline-5-carboxylate + NADP+ + 2 H2O <=> L-Glutamate + NADPH + H+ (R00708, EC 1.2.1.88). Catalysed by 1-pyrroline-5-carboxylate dehydrogenase: ALDH4A1.
- Citrate => beta-Citryl-L-glutamate. ATP + Citrate + L-Glutamate <=> ADP + Orthophosphate + beta-Citryl-L-glutamate (R10677, EC 6.3.1.17). Catalysed by beta-citrylglutamate/N-acetylaspartylglutamate synthase: RIMKLB (121921715).
- L-Alanine <=> Pyruvate. L-Alanine + 2-Oxoglutarate <=> Pyruvate + L-Glutamate (R00258, EC 2.6.1.2). Catalysed by alanine transaminase: GPT2 (121914511), 121929719.
- L-Alanine => Pyruvate. L-Alanine + Glyoxylate <=> Pyruvate + Glycine (R00369, EC 2.6.1.44). Catalysed by alanine-glyoxylate transaminase / (R)-3-amino-2-methylpropionate-pyruvate transaminase: AGXT2 (121921476); alanine-glyoxylate transaminase / serine-glyoxylate transaminase / serine-pyruvate transaminase: AGXT (121925014).
- 2-Oxosuccinamate => Oxaloacetate. 2-Oxosuccinamate + H2O <=> Oxaloacetate + Ammonia (R00348, EC 3.5.1.3). Catalysed by omega-amidase: NIT2.
- L-Aspartate <=> Oxaloacetate. L-Aspartate + 2-Oxoglutarate <=> Oxaloacetate + L-Glutamate (R00355, EC 2.6.1.1). Catalysed by aspartate aminotransferase, cytoplasmic: GOT1 (121926583), GOT1L1 (121934742); aspartate aminotransferase, mitochondrial: GOT2 (121914942).
- L-Aspartate => Oxaloacetate. L-Aspartate + H2O + Oxygen <=> Oxaloacetate + Ammonia + Hydrogen peroxide (R00357, EC 1.4.3.2). Catalysed by L-amino-acid oxidase: 121918314, 121920299, 121920300, 121920301, 121920302, 121920303.
- D-Aspartate => Oxaloacetate. D-Aspartate + H2O + Oxygen <=> Oxaloacetate + Ammonia + Hydrogen peroxide (R00359, EC 1.4.3.1). Catalysed by D-aspartate oxidase: DDO (121927441).
- L-Asparagine => L-Aspartate. L-Asparagine + H2O <=> L-Aspartate + Ammonia (R00485, EC 3.5.1.1). Catalysed by L-asparaginase / beta-aspartyl-peptidase: ASRGL1 (121929556).
- L-Aspartate => N-Acetyl-L-aspartate. Acetyl-CoA + L-Aspartate <=> CoA + N-Acetyl-L-aspartate (R00487, EC 2.3.1.17). Catalysed by aspartate N-acetyltransferase: ASPNAT (121926017).
- N-Acetyl-L-aspartate => L-Aspartate. N-Acetyl-L-aspartate + H2O <=> Acetate + L-Aspartate (R00488, EC 3.5.1.15). Catalysed by aspartoacylase: ASPA (121916858).
- L-Aspartate <=> L-Asparagine. ATP + L-Aspartate + L-Glutamine + H2O <=> AMP + Diphosphate + L-Asparagine + L-Glutamate (R00578, EC 6.3.5.4). Catalysed by asparagine synthase (glutamine-hydrolysing): ASNS (121935296).
- L-Aspartate => N6-(1,2-Dicarboxyethyl)-AMP. GTP + IMP + L-Aspartate <=> GDP + Orthophosphate + N6-(1,2-Dicarboxyethyl)-AMP (R01135, EC 6.3.4.4). Catalysed by adenylosuccinate synthase: ADSS2 (121914518), ADSS1 (121931297).
- N6-(1,2-Dicarboxyethyl)-AMP => Fumarate. N6-(1,2-Dicarboxyethyl)-AMP <=> Fumarate + AMP (R01083, EC 4.3.2.2). Catalysed by adenylosuccinate lyase: ADSL (121930726).
- L-Aspartate => N-Carbamoyl-L-aspartate. Carbamoyl phosphate + L-Aspartate <=> Orthophosphate + N-Carbamoyl-L-aspartate (R01397, EC 2.1.3.2). Catalysed by carbamoyl-phosphate synthase / aspartate carbamoyltransferase / dihydroorotase: CAD.
- L-Aspartate => N-(L-Arginino)succinate. ATP + L-Citrulline + L-Aspartate <=> AMP + Diphosphate + N-(L-Arginino)succinate (R01954, EC 6.3.4.5). Catalysed by argininosuccinate synthase: ASS1 (121936312).
- N-(L-Arginino)succinate => Fumarate. N-(L-Arginino)succinate <=> Fumarate + L-Arginine (R01086, EC 4.3.2.1). Catalysed by argininosuccinate lyase: ASL (121916812).
- N-Acetyl-L-aspartate => N-Acetylaspartylglutamate. ATP + N-Acetyl-L-aspartate + L-Glutamate <=> ADP + Orthophosphate + N-Acetylaspartylglutamate (R10678, EC 6.3.2.41). Catalysed by beta-citrylglutamate/N-acetylaspartylglutamate synthase: RIMKLB.
- N-Acetylaspartylglutamate => N-Acetyl-L-aspartate. N-Acetylaspartylglutamate + H2O <=> N-Acetyl-L-aspartate + L-Glutamate (R10687, EC 3.4.17.21). Catalysed by glutamate carboxypeptidase II (folate hydrolase 1): 121927293.
- N-Acetylaspartylglutamylglutamate => N-Acetylaspartylglutamate. N-Acetylaspartylglutamylglutamate + H2O <=> N-Acetylaspartylglutamate + L-Glutamate (R10688, EC 3.4.17.21). Catalysed by glutamate carboxypeptidase II (folate hydrolase 1): 121927293.

Compounds on the reference map, across all species
Ammonia; Pyruvate; L-Glutamate; 2-Oxoglutarate; Oxaloacetate; L-Alanine; Succinate; L-Aspartate; L-Glutamine; Fumarate; L-Asparagine; Citrate; Carbamoyl phosphate; Succinate semialdehyde; 4-Aminobutanoate; D-Glucosamine 6-phosphate; D-Aspartate; N-Carbamoyl-L-aspartate; 2-Oxoglutaramate; N-Acetyl-L-aspartate; 2-Oxosuccinamate; 5-Phosphoribosylamine; N-(L-Arginino)succinate; N6-(1,2-Dicarboxyethyl)-AMP; (S)-1-Pyrroline-5-carboxylate; N-Acetylaspartylglutamate; beta-Citryl-L-glutamate; N-Acetylaspartylglutamylglutamate

Modules complete in this genome
- GABA (gamma-Aminobutyrate) shunt (M00027)

Related pathways
- Glycolysis / Gluconeogenesis; Citrate cycle (TCA cycle); Arginine biosynthesis; Purine metabolism; Pyrimidine metabolism; Glycine, serine and threonine metabolism; Arginine and proline metabolism; Histidine metabolism; beta-Alanine metabolism; D-Amino acid metabolism; Glutathione metabolism; Amino sugar and nucleotide sugar metabolism; Pyruvate metabolism; Glyoxylate and dicarboxylate metabolism; Butanoate metabolism; Nicotinate and nicotinamide metabolism; Pantothenate and CoA biosynthesis; Porphyrin metabolism; Nitrogen metabolism
